A KEGG organism pathway
Organism: Serratia rhizosphaerae (Prokaryotes > Bacteria > Enterobacteria > Serratia)
Genes are placed on KEGG's reference pathway by orthology. The organism may not use every step.

Reaction sequence 1
(1) Catechol => cis,cis-Muconate. Catechol + Oxygen <=> cis,cis-Muconate (R00817, EC 1.13.11.1). Catalysed by catechol 1,2-dioxygenase: catA (FO014_19085).
(2) cis,cis-Muconate <=> (S)-5-Oxo-2,5-dihydrofuran-2-acetate (R06989, EC 5.5.1.1). Catalysed by muconate cycloisomerase: FO014_19095.
(3) (S)-5-Oxo-2,5-dihydrofuran-2-acetate <=> 2-Oxo-2,3-dihydrofuran-5-acetate (R06990, EC 5.3.3.4). Catalysed by muconolactone D-isomerase: catC (FO014_19090).
(4) 2-Oxo-2,3-dihydrofuran-5-acetate => 3-Oxoadipate. 2-Oxo-2,3-dihydrofuran-5-acetate + H2O <=> 3-Oxoadipate (R02991, EC 3.1.1.24). Catalysed by 3-oxoadipate enol-lactonase: pcaD (FO014_19100).

Further reactions
* Cyclohexane-1-carboxylate => trans-4-Hydroxycyclohexanecarboxylate. Cyclohexane-1-carboxylate + 2 Reduced ferredoxin + Oxygen + 2 H+ <=> trans-4-Hydroxycyclohexanecarboxylate + 2 Oxidized ferredoxin + H2O (R13327, EC 1.14.15.40). Catalysed by 3-phenylpropionate/trans-cinnamate dioxygenase ferredoxin reductase component: FO014_14920; ferredoxin, 2Fe-2S: fdx (FO014_16380).
* 2-Hydroxymuconate <=> gamma-Oxalocrotonate (R03966, EC 5.3.2.6). Catalysed by 4-oxalocrotonate tautomerase: FO014_03110.
* 3-Oxoadipate => 3-Oxoadipyl-CoA. Succinyl-CoA + 3-Oxoadipate <=> Succinate + 3-Oxoadipyl-CoA (R02990, EC 2.8.3.6). Catalysed by 3-oxoadipate CoA-transferase, alpha subunit: FO014_19115; 3-oxoadipate CoA-transferase, beta subunit: FO014_19110.
* 3-Oxoadipyl-CoA => Succinyl-CoA + Acetyl-CoA. Succinyl-CoA + Acetyl-CoA <=> CoA + 3-Oxoadipyl-CoA (R00829, EC 2.3.1.16, 2.3.1.174). Catalysed by acetyl-CoA acyltransferase: fadA (FO014_08720), fadI (FO014_17515); 3-oxoadipyl-CoA thiolase: pcaF (FO014_19105).
* 2-Carboxy-2,5-dihydro-5-oxofuran-2-acetate <=> 2-Oxo-2,3-dihydrofuran-5-acetate. 2-Carboxy-2,5-dihydro-5-oxofuran-2-acetate <=> 2-Oxo-2,3-dihydrofuran-5-acetate + CO2 (R03470, EC 4.1.1.44). Catalysed by 4-carboxymuconolactone decarboxylase: FO014_03135, FO014_03525.
* Parapyruvate => Pyruvate. Parapyruvate <=> 2 Pyruvate (R00008, EC 4.1.3.17). Catalysed by 4-hydroxy-4-methyl-2-oxoglutarate aldolase: ligK (FO014_00030).
* 3-Hydroxypimeloyl-CoA => 3-Oxopimeloyl-CoA. 3-Hydroxypimeloyl-CoA + NAD+ <=> 3-Oxopimeloyl-CoA + NADH + H+ (R05305, EC 1.1.1.35). Catalysed by 3-hydroxyacyl-CoA dehydrogenase / enoyl-CoA hydratase / 3-hydroxybutyryl-CoA epimerase: fadJ (FO014_17520); 3-hydroxyacyl-CoA dehydrogenase / enoyl-CoA hydratase / 3-hydroxybutyryl-CoA epimerase / enoyl-CoA isomerase: fadB (FO014_08715).
* 3-Oxopimeloyl-CoA => Glutaryl-CoA. 3-Oxopimeloyl-CoA + CoA <=> Glutaryl-CoA + Acetyl-CoA (R05586, EC 2.3.1.16). Catalysed by acetyl-CoA acyltransferase: fadA, fadI.
* Crotonoyl-CoA => (S)-3-Hydroxybutanoyl-CoA. (S)-3-Hydroxybutanoyl-CoA <=> Crotonoyl-CoA + H2O (R03026, EC 4.2.1.17). Catalysed by enoyl-CoA hydratase: FO014_18895; 3-hydroxyacyl-CoA dehydrogenase / enoyl-CoA hydratase / 3-hydroxybutyryl-CoA epimerase: fadJ; 3-hydroxyacyl-CoA dehydrogenase / enoyl-CoA hydratase / 3-hydroxybutyryl-CoA epimerase / enoyl-CoA isomerase: fadB.
* Acetoacetyl-CoA => Acetyl-CoA. 2 Acetyl-CoA <=> CoA + Acetoacetyl-CoA (R00238, EC 2.3.1.16). Catalysed by acetyl-CoA acyltransferase: fadA, fadI.
* (1E)-4-Oxobut-1-ene-1,2,4-tricarboxylate => 4-Carboxy-4-hydroxy-2-oxoadipate. 4-Carboxy-4-hydroxy-2-oxoadipate <=> (1E)-4-Oxobut-1-ene-1,2,4-tricarboxylate + H2O (R04478, EC 4.2.1.83). Catalysed by 4-oxalomesaconate hydratase: galB (FO014_00025).
* 4-Carboxy-4-hydroxy-2-oxoadipate <=> Oxaloacetate + Pyruvate (R00350, EC 4.1.3.17). Catalysed by 4-hydroxy-4-methyl-2-oxoglutarate aldolase: ligK.
* (1E)-4-Oxobut-1-ene-1,2,4-tricarboxylate <=> (1E,3E)-4-Hydroxybuta-1,3-diene-1,2,4-tricarboxylate (R07839, EC 5.3.2.8). Catalysed by 4-oxalomesaconate tautomerase: FO014_00035.
* Benzoate => (1R,6S)-1,6-Dihydroxycyclohexa-2,4-diene-1-carboxylate. Benzoate + NADH + H+ + Oxygen <=> (1R,6S)-1,6-Dihydroxycyclohexa-2,4-diene-1-carboxylate + NAD+ (R05621, EC 1.14.12.10). Catalysed by benzoate/toluate 1,2-dioxygenase subunit alpha: FO014_19080; benzoate/toluate 1,2-dioxygenase subunit beta: benB (FO014_19075); benzoate/toluate 1,2-dioxygenase reductase component: FO014_19070.
* (1R,6S)-1,6-Dihydroxycyclohexa-2,4-diene-1-carboxylate => Catechol. (1R,6S)-1,6-Dihydroxycyclohexa-2,4-diene-1-carboxylate + NAD+ <=> Catechol + NADH + CO2 + H+ (R00813, EC 1.3.1.25). Catalysed by dihydroxycyclohexadiene carboxylate dehydrogenase: FO014_19065.
* Benzoate => (1R,6S)-1,6-Dihydroxycyclohexa-2,4-diene-1-carboxylate. Benzoate + NADPH + H+ + Oxygen <=> (1R,6S)-1,6-Dihydroxycyclohexa-2,4-diene-1-carboxylate + NADP+ (R05622, EC 1.14.12.10). Catalysed by benzoate/toluate 1,2-dioxygenase subunit alpha: FO014_19080; benzoate/toluate 1,2-dioxygenase subunit beta: benB; benzoate/toluate 1,2-dioxygenase reductase component: FO014_19070.

The pathway described above: Benzoate degradation - Serratia rhizosphaerae
KEGG pathway srhz00362
Class: Metabolism > Xenobiotics biodegradation and metabolism

Modules complete in this genome
* Benzoate degradation, benzoate => catechol / methylbenzoate => methylcatechol (M00551)
* Catechol ortho-cleavage, catechol => 3-oxoadipate (M00568)
